A KEGG organism pathway
Organism: Blautia wexlerae (Prokaryotes > Bacteria > Clostridia > Blautia)
Genes are placed on KEGG's reference pathway by orthology. The organism may not use every step.

Reactions
Xylitol <=> D-Xylulose. Xylitol + NAD+ <=> D-Xylulose + NADH + H+ (R01896, EC 1.1.1.14). Catalysed by L-iditol 2-dehydrogenase: NQ550_01175, NQ550_05525, NQ550_17890.
D-Xylulose <=> D-Xylulose 5-phosphate. ATP + D-Xylulose <=> ADP + D-Xylulose 5-phosphate (R01639, EC 2.7.1.17). Catalysed by xylulokinase: xylB (NQ550_02030).
D-Fructuronate <=> D-Mannonate. D-Mannonate + NAD+ <=> D-Fructuronate + NADH + H+ (R02454, EC 1.1.1.57). Catalysed by fructuronate reductase: NQ550_18255.
L-Xylulose <=> L-Xylulose 1-phosphate. ATP + L-Xylulose <=> ADP + L-Xylulose 1-phosphate (R01902, EC 2.7.1.5). Catalysed by rhamnulokinase: rhaB (NQ550_05635).
L-Xylulose 1-phosphate <=> Glycerone phosphate + Glycolaldehyde (R01785, EC 4.1.2.19). Catalysed by rhamnulose-1-phosphate aldolase: rhaD (NQ550_00380).
D-Ribulose 5-phosphate <=> D-Xylulose 5-phosphate (R01529, EC 5.1.3.1). Catalysed by ribulose-phosphate 3-epimerase: rpe (NQ550_17055).
D-Arabinose <=> D-Ribulose (R01577, EC 5.3.1.3). Catalysed by L-fucose/D-arabinose isomerase: NQ550_05590.
D-Ribulose 1-phosphate <=> Glycerone phosphate + Glycolaldehyde (R12696, EC 4.1.2.17). Catalysed by L-fuculose-phosphate aldolase: NQ550_05515.
L-Arabinose <=> L-Ribulose (R01761, EC 5.3.1.4). Catalysed by L-arabinose isomerase: araA (NQ550_02100), NQ550_16300.
L-Ribulose 5-phosphate <=> D-Xylulose 5-phosphate (R05850, EC 5.1.3.4). Catalysed by L-ribulose-5-phosphate 4-epimerase: NQ550_00385, NQ550_08360, NQ550_17785.

This pathway is Pentose and glucuronate interconversions - Blautia wexlerae.
KEGG pathway bwx00040
Class: Metabolism > Carbohydrate metabolism
